Efferocytosis - Spinacia oleracea (spinach)
KEGG pathway soe04148
Organism: Spinacia oleracea (spinach) (Eukaryotes > Plants > Eudicots > Goosefoot family)
Derived from the reference map by orthology, which does not show that the pathway is active here.
Only part of this genome's gene assignments is listed here.
Class: Cellular Processes > Transport and catabolism

Interactions and regulation (reference wiring, genes placed by orthology):
  Key: -> activation, -| inhibition, => induced expression, =| repressed expression, --- binding, -+- dissociation, ..> indirect effect, -/- lost interaction, ... state change.
  110789544 [DRS2]/110799789 [DRS2]/110804333 [DRS2] --- 110797397 [TMEM30]/110803283 [TMEM30]
  110789544 [DRS2]/110799789 [DRS2]/110804333 [DRS2] ... Phosphatidylserine
  110791517 [MAP2K1] phosphorylates 110789344 [ERK]
  110789344 [ERK] => 110796538 [ATP2A] (indirect effect)
  110798215 [RAB5C] --- 110805402 [VPS3] group (110805402 [VPS3], 110785666 [VPS8], 110785577 [VPS11], 130461298 [VPS11], 110798576 [VPS16], 110805031 [VPS18], 110788567 [VPS33A], 110797922 [VPS33A])
  S-Adenosyl-L-methionine -> 110786905 [DNMT3]
  110786905 [DNMT3] -| 110791479 [DUSP2S] (indirect effect)
  110791479 [DUSP2S] -| 110789344 [ERK]
  110778101 [PQLC2]/110787508 [PQLC2] ... L-Arginine
  110785577 [VPS11] group (110785577 [VPS11], 130461298 [VPS11], 110798576 [VPS16], 110805031 [VPS18], 110788567 [VPS33A], 110797922 [VPS33A], 110788659 [VPS39], 110783732 [VPS41]) --- 110775025 [RAB7A] group (110775025 [RAB7A], 110775702 [RAB7A], 110784923 [RAB7A], 110798579 [RAB7A], 110805514 [RAB7A])

Genes:
  110804916: cytochrome b-c1 complex subunit Rieske-4, mitochondrial-like [K00411; EC 7.1.1.8]
  110778322: triacylglycerol lipase 1 [K01052; EC 3.1.1.13]
  110791488: triacylglycerol lipase 2-like isoform X1 [K01052; EC 3.1.1.13]
  110803110: arginase 1, mitochondrial [K01476; EC 3.5.3.1]
  110803112: arginase 1, mitochondrial-like [K01476; EC 3.5.3.1]
  110791517: mitogen-activated protein kinase kinase 6 [K04368; EC 2.7.12.2]
  110789344: mitogen-activated protein kinase homolog NTF6-like [K04371; EC 2.7.11.24]
  110777642: rac-like GTP-binding protein RHO1 [K04392]
  110788125: rac-like GTP-binding protein ARAC8 [K04392]
  110799043: rac-like GTP-binding protein 5 [K04392]
  110799923: rac-like GTP-binding protein 5 [K04392]
  110801267: rac-like GTP-binding protein ARAC7 [K04392]
  110802452: rac-like GTP-binding protein RAC13 isoform X1 [K04392]
  110791479: protein-tyrosine-phosphatase IBR5 [K04459; EC 3.1.3.16, 3.1.3.48]
  110793434: sphingosine kinase 1 isoform X1 [K04718; EC 2.7.1.91]
  110796538: calcium-transporting ATPase 3, endoplasmic reticulum-type [K05853; EC 7.2.2.10]
  110798215: ras-related protein RHN1 [K07889]
  110775025: ras-related protein RABG3c [K07897; EC 3.6.5.2]
  110775702: ras-related protein Rab7A [K07897; EC 3.6.5.2]
  110784923: ras-related protein Rab7-like [K07897; EC 3.6.5.2]
  110798579: ras-related protein Rab7 [K07897; EC 3.6.5.2]
  110805514: ras-related protein Rab7 [K07897; EC 3.6.5.2]
  110792731: calreticulin [K08057]
  110789544: phospholipid-transporting ATPase 3 isoform X1 [K14802; EC 7.6.2.1]
  110799789: phospholipid-transporting ATPase 1 [K14802; EC 7.6.2.1]
  110804333: phospholipid-transporting ATPase 1-like [K14802; EC 7.6.2.1]
  110786905: PWWP domain-containing protein 1 isoform X1 [K17398; EC 2.1.1.37]
  110805402: vacuolar sorting protein 3 isoform X1 [K20177]
  110785666: uncharacterized protein LOC110785666 [K20178]
  110785577: vacuolar protein-sorting-associated protein 11 homolog [K20179]
  130461298: vacuolar protein-sorting-associated protein 11 homolog [K20179]
  110798576: protein VACUOLELESS1 [K20180]
  110805031: vacuolar sorting protein 18 [K20181]
  110788567: vacuolar protein-sorting-associated protein 33 homolog isoform X1 [K20182]
  110797922: vacuolar protein-sorting-associated protein 33 homolog isoform X1 [K20182]
  110788659: vacuolar sorting protein 39 [K20183]
  110783732: vacuolar protein sorting-associated protein 41 homolog [K20184]
  110778101: uncharacterized protein LOC110778101 [K23678]
  110787508: uncharacterized protein LOC110787508 [K23678]
  110797397: ALA-interacting subunit 1-like isoform X1 [K26935]
  110803283: ALA-interacting subunit 3 [K26935]
